A KEGG organism pathway
Organism: Pseudoxanthomonas mexicana (Prokaryotes > Bacteria > other Gammaproteobacteria > Pseudoxanthomonas)
Projected from a reference pathway through KEGG orthologs, so not all of it need apply to this organism.

Genes
nth (H4W19_07600): endonuclease III [K10773; EC 3.2.2.-, 4.2.99.18]
ung (H4W19_11935): uracil-DNA glycosylase [K03648; EC 3.2.2.27]
mutY (H4W19_08200): A/G-specific adenine glycosylase [K03575; EC 3.2.2.31]
H4W19_03860: DNA-3-methyladenine glycosylase [K03652; EC 3.2.2.21]
H4W19_03970: DNA-3-methyladenine glycosylase [K03652; EC 3.2.2.21]
mutM (H4W19_12285): bifunctional DNA-formamidopyrimidine glycosylase/DNA-(apurinic or apyrimidinic site) lyase [K10563; EC 3.2.2.23, 4.2.99.18]
H4W19_00900: DNA-3-methyladenine glycosylase 2 family protein [K01247; EC 3.2.2.21]
H4W19_00025: DNA-3-methyladenine glycosylase 2 family protein [K13529; EC 3.2.2.21]
H4W19_09015: DNA-3-methyladenine glycosylase I [K01246; EC 3.2.2.20]
H4W19_11620: DNA-deoxyinosine glycosylase [K03649; EC 3.2.2.28]
H4W19_00150: TIGR03915 family putative DNA repair protein [K21929; EC 3.2.2.27]
xth (H4W19_12165): exodeoxyribonuclease III [K01142; EC 3.1.11.2]
xth (H4W19_14980): exodeoxyribonuclease III [K01142; EC 3.1.11.2]
polA (H4W19_12020): DNA polymerase I [K02335; EC 2.7.7.7]
recJ (H4W19_03565): single-stranded-DNA-specific exonuclease RecJ [K07462; EC 3.1.-.-]
ligA (H4W19_05800): NAD-dependent DNA ligase LigA [K01972; EC 6.5.1.2]

Name of this pathway: Base excision repair - Pseudoxanthomonas mexicana
KEGG pathway pmex03410
Class: Genetic Information Processing > Replication and repair

Base excision repair (BER) is the predominant DNA damage repair pathway for the processing of small base lesions, derived from oxidation and alkylation damages. BER is normally defined as DNA repair initiated by lesion-specific DNA glycosylases and completed by either of the two sub-pathways: short-patch BER where only one nucleotide is replaced and long-patch BER where 2-13 nucleotides are replaced. Each sub-pathway of BER relies on the formation of protein complexes that assemble at the site of the DNA lesion and facilitate repair in a coordinated fashion. This process of complex formation appears to provide an increase in specificity and efficiency to the BER pathway, thereby facilitating the maintenance of genome integrity by preventing the accumulation of highly toxic repair intermediates.
